GMP biosynthesis via salvage pathway in Liquorilactobacillus satsumensis DSM 16230 = JCM 12392

Class: Purine metabolism. Proteins placed by automatic annotation (unreviewed entries).

Sub-pathway: GMP from guanine
Step 1 of 1: hypoxanthine phosphoribosyltransferase (EC 2.4.2.8). Genes: FD50_GL002262 (A0A0R1V3C2)
  GMP + diphosphate = guanine + 5-phospho-alpha-D-ribose 1-diphosphate [RHEA:25424]
  IMP + diphosphate = hypoxanthine + 5-phospho-alpha-D-ribose 1-diphosphate [RHEA:17973]
